Clostridium_fungisolvens_TW1 (FreilichLab/Supplementary_methanogenesis): Reactions with no subsystem (part 2 of 3)
Organism: Clostridium fungisolvens
367 reactions and 179 genes.

110. 4-methyl-trans-hex-2-enoyl-ACP:NAD+ oxidoreductase (A-specific) (rxn05433_c0), EC 1.3.1.0
   NADH + H+ + 4-methyl-trans-hex-2-enoyl-ACP => NAD + 4-methyl-hexanoyl-ACP  (cytosol_0)

111. 4-methyl-hexanoyl-ACP:malonyl-[acyl-carrier-protein] C-acyltransferase (decarboxylating) (rxn05363_c0), EC 2.3.1.0
   Malonyl-acyl-carrierprotein- + H+ + 4-methyl-hexanoyl-ACP => CO2 + ACP + 6-methyl-3-oxo-octanoyl-ACP  (cytosol_0)
   Genes: fig_6666666_901739_peg_968 and fig_6666666_901739_peg_973 and fig_6666666_901739_peg_1893 and fig_6666666_901739_peg_3884

112. 6-methyl-3-oxo-octanoyl-ACP:NADP+ oxidoreductase (rxn05364_c0), EC 1.1.1.0
   H+ + 6-methyl-3-oxo-octanoyl-ACP + NADPH => 6-methyl-3-hydroxy-octanoyl-ACP + NADP  (cytosol_0)

113. 6-methyl-3-hydroxy-octanoyl-ACP hydro-lyase (rxn05365_c0), EC 4.2.1.0
   6-methyl-3-hydroxy-octanoyl-ACP => 6-methyl-trans-oct-2-enoyl-ACP + H2O  (cytosol_0)

114. 6-methyl-trans-oct-2-enoyl-ACP:NAD+ oxidoreductase (A-specific) (rxn05434_c0), EC 1.3.1.0
   NADH + 6-methyl-trans-oct-2-enoyl-ACP + H+ => NAD + 6-methyl-octanoyl-ACP  (cytosol_0)

115. 6-methyl-octanoyl-ACP:malonyl-[acyl-carrier-protein] C-acyltransferase (decarboxylating) (rxn05367_c0), EC 2.3.1.0
   6-methyl-octanoyl-ACP + Malonyl-acyl-carrierprotein- + H+ => 8-methyl-3-oxo-decanoyl-ACP + CO2 + ACP  (cytosol_0)
   Genes: fig_6666666_901739_peg_968 and fig_6666666_901739_peg_973 and fig_6666666_901739_peg_1893 and fig_6666666_901739_peg_3884

116. 8-methyl-3-oxo-decanoyl-ACP:NADP+ oxidoreductase (rxn05368_c0), EC 1.1.1.0
   8-methyl-3-oxo-decanoyl-ACP + H+ + NADPH => 8-methyl-3-hydroxy-decanoyl-ACP + NADP  (cytosol_0)

117. 8-methyl-3-hydroxy-decanoyl-ACP hydro-lyase (rxn05369_c0), EC 4.2.1.0
   8-methyl-3-hydroxy-decanoyl-ACP => 8-methyl-trans-dec-2-enoyl-ACP + H2O  (cytosol_0)

118. 8-methyl-trans-dec-2-enoyl-ACP:NAD+ oxidoreductase (A-specific) (rxn05435_c0), EC 1.3.1.0
   8-methyl-trans-dec-2-enoyl-ACP + NADH + H+ => NAD + 8-methyl-decanoyl-ACP  (cytosol_0)

119. 8-methyl-decanoyl-ACP:malonyl-[acyl-carrier-protein] C-acyltransferase (decarboxylating) (rxn05371_c0), EC 2.3.1.0
   Malonyl-acyl-carrierprotein- + 8-methyl-decanoyl-ACP + H+ => CO2 + ACP + 10-methyl-3-oxo-dodecanoyl-ACP  (cytosol_0)
   Genes: fig_6666666_901739_peg_968 and fig_6666666_901739_peg_973 and fig_6666666_901739_peg_1893 and fig_6666666_901739_peg_3884

120. 10-methyl-3-oxo-dodecanoyl-ACP:NADP+ oxidoreductase (rxn05372_c0), EC 1.1.1.0
   H+ + 10-methyl-3-oxo-dodecanoyl-ACP + NADPH => 10-methyl-3-hydroxy-dodecanoyl-ACP + NADP  (cytosol_0)

121. 10-methyl-3-hydroxy-dodecanoyl-ACP hydro-lyase (rxn05373_c0), EC 4.2.1.0
   10-methyl-3-hydroxy-dodecanoyl-ACP => 10-methyl-trans-dodec-2-enoyl-ACP + H2O  (cytosol_0)

122. 10-methyl-trans-dodec-2-enoyl-ACP:NAD+ oxidoreductase (A-specific) (rxn05436_c0), EC 1.3.1.0
   NADH + 10-methyl-trans-dodec-2-enoyl-ACP + H+ => NAD + 10-methyl-dodecanoyl-ACP  (cytosol_0)

123. 10-methyl-dodecanoyl-ACP:malonyl-[acyl-carrier-protein] C-acyltransferase (decarboxylating) (rxn05375_c0), EC 2.3.1.0
   Malonyl-acyl-carrierprotein- + H+ + 10-methyl-dodecanoyl-ACP => CO2 + ACP + 12-methyl-3-oxo-tetra-decanoyl-ACP  (cytosol_0)
   Genes: fig_6666666_901739_peg_968 and fig_6666666_901739_peg_973 and fig_6666666_901739_peg_1893 and fig_6666666_901739_peg_3884

124. 12-methyl-3-oxo-tetra-decanoyl-ACP:NADP+ oxidoreductase (rxn05376_c0), EC 1.1.1.0
   H+ + NADPH + 12-methyl-3-oxo-tetra-decanoyl-ACP => 12-methyl-3-hydroxy-tetra-decanoyl-ACP + NADP  (cytosol_0)

125. 12-methyl-3-hydroxy-tetra-decanoyl-ACP hydro-lyase (rxn05377_c0), EC 4.2.1.0
   12-methyl-3-hydroxy-tetra-decanoyl-ACP => 12-methyl-trans-tetra-dec-2-enoyl-ACP + H2O  (cytosol_0)

126. 12-methyl-trans-tetra-dec-2-enoyl-ACP:NAD+ oxidoreductase (A-specific) (rxn05437_c0), EC 1.3.1.0
   NADH + H+ + 12-methyl-trans-tetra-dec-2-enoyl-ACP => NAD + 12-methyl-tetra-decanoyl-ACP  (cytosol_0)

127. 12-methyl-tetra-decanoyl-ACP:malonyl-[acyl-carrier-protein] C-acyltransferase (decarboxylating) (rxn05379_c0), EC 2.3.1.0
   12-methyl-tetra-decanoyl-ACP + Malonyl-acyl-carrierprotein- + H+ => 14-methyl-3-oxo-hexa-decanoyl-ACP + CO2 + ACP  (cytosol_0)
   Genes: fig_6666666_901739_peg_968 and fig_6666666_901739_peg_973 and fig_6666666_901739_peg_1893 and fig_6666666_901739_peg_3884

128. 14-methyl-3-oxo-hexa-decanoyl-ACP:NADP+ oxidoreductase (rxn05380_c0), EC 1.1.1.0
   14-methyl-3-oxo-hexa-decanoyl-ACP + H+ + NADPH => 14-methyl-3-hydroxy-hexa-decanoyl-ACP + NADP  (cytosol_0)

129. 14-methyl-3-hydroxy-hexa-decanoyl-ACP hydro-lyase (rxn05381_c0), EC 4.2.1.0
   14-methyl-3-hydroxy-hexa-decanoyl-ACP => 14-methyl-trans-hexa-dec-2-enoyl-ACP + H2O  (cytosol_0)

130. 14-methyl-trans-hexa-dec-2-enoyl-ACP:NAD+ oxidoreductase (A-specific) (rxn05438_c0), EC 1.3.1.0
   14-methyl-trans-hexa-dec-2-enoyl-ACP + NADH + H+ => NAD + 14-methyl-hexa-decanoyl-ACP  (cytosol_0)

131. 5-methyl-3-oxo-hexanoyl-ACP:NADP+ oxidoreductase (rxn05385_c0), EC 1.1.1.0
   H+ + NADPH + 5-methyl-3-oxo-hexanoyl-ACP => NADP + 5-methyl-3-hydroxy-hexanoyl-ACP  (cytosol_0)

132. 5-methyl-3-hydroxy-hexanoyl-ACP hydro-lyase (rxn05386_c0), EC 4.2.1.0
   5-methyl-3-hydroxy-hexanoyl-ACP => 5-methyl-trans-hex-2-enoyl-ACP + H2O  (cytosol_0)

133. 5-methyl-trans-hex-2-enoyl-ACP:NAD+ oxidoreductase (A-specific) (rxn05439_c0), EC 1.3.1.0
   NADH + 5-methyl-trans-hex-2-enoyl-ACP + H+ => NAD + 5-methyl-hexanoyl-ACP  (cytosol_0)

134. 5-methyl-hexanoyl-ACP:malonyl-[acyl-carrier-protein] C-acyltransferase (decarboxylating) (rxn05388_c0), EC 2.3.1.0
   Malonyl-acyl-carrierprotein- + H+ + 5-methyl-hexanoyl-ACP => CO2 + ACP + 7-methyl-3-oxo-octanoyl-ACP  (cytosol_0)
   Genes: fig_6666666_901739_peg_968 and fig_6666666_901739_peg_973 and fig_6666666_901739_peg_1893 and fig_6666666_901739_peg_3884

135. 7-methyl-3-oxo-octanoyl-ACP:NADP+ oxidoreductase (rxn05389_c0), EC 1.1.1.0
   H+ + NADPH + 7-methyl-3-oxo-octanoyl-ACP => 7-methyl-3-hydroxy-octanoyl-ACP + NADP  (cytosol_0)

136. 7-methyl-3-hydroxy-octanoyl-ACP hydro-lyase (rxn05390_c0), EC 4.2.1.0
   7-methyl-3-hydroxy-octanoyl-ACP => 7-methyl-trans-oct-2-enoyl-ACP + H2O  (cytosol_0)

137. 7-methyl-trans-oct-2-enoyl-ACP:NAD+ oxidoreductase (A-specific) (rxn05440_c0), EC 1.3.1.0
   NADH + 7-methyl-trans-oct-2-enoyl-ACP + H+ => NAD + 7-methyl-octanoyl-ACP  (cytosol_0)

138. 7-methyl-octanoyl-ACP:malonyl-[acyl-carrier-protein] C-acyltransferase (decarboxylating) (rxn05392_c0), EC 2.3.1.0
   Malonyl-acyl-carrierprotein- + H+ + 7-methyl-octanoyl-ACP => 9-methyl-3-oxo-decanoyl-ACP + CO2 + ACP  (cytosol_0)
   Genes: fig_6666666_901739_peg_968 and fig_6666666_901739_peg_973 and fig_6666666_901739_peg_1893 and fig_6666666_901739_peg_3884

139. 9-methyl-3-oxo-decanoyl-ACP:NADP+ oxidoreductase (rxn05393_c0), EC 1.1.1.0
   9-methyl-3-oxo-decanoyl-ACP + H+ + NADPH => NADP + 9-methyl-3-hydroxy-decanoyl-ACP  (cytosol_0)

140. 9-methyl-3-hydroxy-decanoyl-ACP hydro-lyase (rxn05394_c0), EC 4.2.1.0
   9-methyl-3-hydroxy-decanoyl-ACP => 9-methyl-trans-dec-2-enoyl-ACP + H2O  (cytosol_0)

141. 9-methyl-trans-dec-2-enoyl-ACP:NAD+ oxidoreductase (A-specific) (rxn05441_c0), EC 1.3.1.0
   NADH + 9-methyl-trans-dec-2-enoyl-ACP + H+ => NAD + 9-methyl-decanoyl-ACP  (cytosol_0)

142. 9-methyl-decanoyl-ACP:malonyl-[acyl-carrier-protein] C-acyltransferase (decarboxylating) (rxn05396_c0), EC 2.3.1.0
   Malonyl-acyl-carrierprotein- + 9-methyl-decanoyl-ACP + H+ => 11-methyl-3-oxo-dodecanoyl-ACP + CO2 + ACP  (cytosol_0)
   Genes: fig_6666666_901739_peg_968 and fig_6666666_901739_peg_973 and fig_6666666_901739_peg_1893 and fig_6666666_901739_peg_3884

143. 11-methyl-3-oxo-dodecanoyl-ACP:NADP+ oxidoreductase (rxn05397_c0), EC 1.1.1.0
   11-methyl-3-oxo-dodecanoyl-ACP + H+ + NADPH => 11-methyl-3-hydroxy-dodecanoyl-ACP + NADP  (cytosol_0)

144. 11-methyl-3-hydroxy-dodecanoyl-ACP hydro-lyase (rxn05398_c0), EC 4.2.1.0
   11-methyl-3-hydroxy-dodecanoyl-ACP => 11-methyl-trans-dodec-2-enoyl-ACP + H2O  (cytosol_0)

145. 11-methyl-trans-dodec-2-enoyl-ACP:NAD+ oxidoreductase (A-specific) (rxn05442_c0), EC 1.3.1.0
   11-methyl-trans-dodec-2-enoyl-ACP + NADH + H+ => NAD + 11-methyl-dodecanoyl-ACP  (cytosol_0)

146. 11-methyl-dodecanoyl-ACP:malonyl-[acyl-carrier-protein] C-acyltransferase (decarboxylating) (rxn05400_c0), EC 2.3.1.0
   Malonyl-acyl-carrierprotein- + H+ + 11-methyl-dodecanoyl-ACP => CO2 + ACP + 13-methyl-3-oxo-tetra-decanoyl-ACP  (cytosol_0)
   Genes: fig_6666666_901739_peg_968 and fig_6666666_901739_peg_973 and fig_6666666_901739_peg_1893 and fig_6666666_901739_peg_3884

147. 13-methyl-3-oxo-tetra-decanoyl-ACP:NADP+ oxidoreductase (rxn05401_c0), EC 1.1.1.0
   H+ + NADPH + 13-methyl-3-oxo-tetra-decanoyl-ACP => 13-methyl-3-hydroxy-tetra-decanoyl-ACP + NADP  (cytosol_0)

148. 13-methyl-3-hydroxy-tetra-decanoyl-ACP hydro-lyase (rxn05402_c0), EC 4.2.1.0
   13-methyl-3-hydroxy-tetra-decanoyl-ACP => 13-methyl-trans-tetra-dec-2-enoyl-ACP + H2O  (cytosol_0)

149. 13-methyl-trans-tetra-dec-2-enoyl-ACP:NAD+ oxidoreductase (A-specific) (rxn05443_c0), EC 1.3.1.0
   NADH + 13-methyl-trans-tetra-dec-2-enoyl-ACP + H+ => NAD + 13-methyl-tetra-decanoyl-ACP  (cytosol_0)

150. 13-methyl-tetra-decanoyl-ACP:malonyl-[acyl-carrier-protein] C-acyltransferase (decarboxylating) (rxn05404_c0), EC 2.3.1.0
   13-methyl-tetra-decanoyl-ACP + Malonyl-acyl-carrierprotein- + H+ => 15-methyl-3-oxo-hexa-decanoyl-ACP + CO2 + ACP  (cytosol_0)
   Genes: fig_6666666_901739_peg_968 and fig_6666666_901739_peg_973 and fig_6666666_901739_peg_1893 and fig_6666666_901739_peg_3884

151. 15-methyl-3-oxo-hexa-decanoyl-ACP:NADP+ oxidoreductase (rxn05405_c0), EC 1.1.1.0
   15-methyl-3-oxo-hexa-decanoyl-ACP + H+ + NADPH => NADP + 15-methyl-3-hydroxy-hexa-decanoyl-ACP  (cytosol_0)

152. 15-methyl-3-hydroxy-hexa-decanoyl-ACP hydro-lyase (rxn05406_c0), EC 4.2.1.0
   15-methyl-3-hydroxy-hexa-decanoyl-ACP => 15-methyl-trans-hexa-dec-2-enoyl-ACP + H2O  (cytosol_0)

153. 15-methyl-trans-hexa-dec-2-enoyl-ACP:NAD+ oxidoreductase (A-specific) (rxn05444_c0), EC 1.3.1.0
   NADH + 15-methyl-trans-hexa-dec-2-enoyl-ACP + H+ => NAD + 15-methyl-hexa-decanoyl-ACP  (cytosol_0)

154. Reaction Added from: gene association: original name:Fatty acid oxidation added from:Clostridium_SEED_model (rxn09467)
   8 NAD + Octadecenoyl-CoA + 7 O2 + 8 CoA + 8 H2O => 8 NADH + 9 Acetyl-CoA + 8 H+ + 7 H2O2  (cytosol_0)

155. b-ketoacyl synthetase (n-C18:1) (rxn10030_c0)
   8 Malonyl-CoA + Acetyl-CoA + 22 H+ + 15 NADPH => octadecenoate + 8 CO2 + 15 NADP + 9 CoA + 7 H2O  (cytosol_0)

156. Fatty acid oxidation (double bond on even num. carbon), peroxisomal (rxn09468_c0)
   8 NADH + 9 Acetyl-CoA + 7 H+ + NADP + 8 H2O2 => 8 NAD + Octadecenoyl-CoA + 8 O2 + NADPH + 8 CoA + 8 H2O  (cytosol_0)

157. Acetyl-CoA:carbon-dioxide ligase (ADP-forming) (rxn06673_c0), EC 6.4.1.2
   Acetyl-CoA + Carboxybiotin-carboxyl-carrier protein => Malonyl-CoA + Holo-[carboxylase]  (cytosol_0)
   Genes: fig_6666666_901739_peg_3894 and fig_6666666_901739_peg_978 and fig_6666666_901739_peg_977

158. biotin-carboxyl-carrier-protein:carbon-dioxide ligase (ADP-forming) (rxn06672_c0), EC 6.3.4.14
   H2CO3 + ATP + Holo-[carboxylase] <=> Phosphate + Carboxybiotin-carboxyl-carrier protein + H+ + ADP  (cytosol_0)
   Genes: fig_6666666_901739_peg_979 and fig_6666666_901739_peg_976 and fig_6666666_901739_peg_974 and fig_6666666_901739_peg_3895

159. pyruvate ferredoxin oxidoreductase (rxn05938_c0), EC 1.2.7.1
   Acetyl-CoA + Reducedferredoxin + CO2 + H+ <=> Oxidizedferredoxin + CoA + Pyruvate  (cytosol_0)
   Genes: fig_6666666_901739_peg_3260 or fig_6666666_901739_peg_4296

160. 2-Acetolactate pyruvate-lyase (carboxylating) (rxn02185_c0), EC 2.2.1.6
   ALCTT + TPP <=> 2-Hydroxyethyl-ThPP + Pyruvate  (cytosol_0)
   Genes: fig_6666666_901739_peg_3737 and fig_6666666_901739_peg_3731

161. Reaction Added from: gene association: original name:Pyruvate Oxidase (2) added from:Clostridium_SEED_model (rxn10878)
   Phosphate + 1.5 O2 + 2 H+ + H2O + Pyruvate <=> CO2 + Acetylphosphate + 2 H2O2  (cytosol_0)

162. (S)-2-Aceto-2-hydroxybutanoate pyruvate-lyase (carboxylating) (rxn03194_c0), EC 2.2.1.6
   2-Hydroxyethyl-ThPP + 2-Oxobutyrate <=> 2-Aceto-2-hydroxybutanoate + TPP  (cytosol_0)
   Genes: fig_6666666_901739_peg_3737 and fig_6666666_901739_peg_3731

163. sulphite reductase (rxn05902_c0), EC 1.8.7.1
   3 Oxidizedferredoxin + 3 H2O + H2S <=> 3 Reducedferredoxin + 7 H+ + Sulfite  (cytosol_0)
   Genes: fig_6666666_901739_peg_3910

164. fatty-acid--CoA ligase (hexadecenoate), peroxisomal (rxn09450_c0)
   hexadecenoate + H+ + ATP + CoA => AMP + PPi + Hexadecenoyl-CoA  (cytosol_0)
   Genes: fig_6666666_901739_peg_4353

165. PPTT (rxn03892_c0), EC 2.5.1.-, 2.5.1.33
   Isopentenyldiphosphate + pendp => all-trans-Hexaprenyl diphosphate + PPi  (cytosol_0)
   Genes: fig_6666666_901739_peg_505 or fig_6666666_901739_peg_504 or fig_6666666_901739_peg_1799

166. trans-hexaprenyltranstransferase (rxn03891_c0), EC 2.5.1.-, 2.5.1.30
   Isopentenyldiphosphate + all-trans-Hexaprenyl diphosphate => all-trans-Heptaprenyl diphosphate + PPi  (cytosol_0)
   Genes: fig_6666666_901739_peg_505 and fig_6666666_901739_peg_504 and fig_6666666_901739_peg_1799

167. rxn12008 (rxn12008_c0), EC 2.5.1.-
   all-trans-Heptaprenyl diphosphate + Isopentenyldiphosphate => Farnesylfarnesylgeraniol + PPi  (cytosol_0)

168. aminopeptidase (rxn12643_c0), EC 3.4.13.18
   Ala-Leu + H2O => L-Leucine + L-Alanine  (cytosol_0)
   Genes: fig_6666666_901739_peg_3992 or fig_6666666_901739_peg_4132 or fig_6666666_901739_peg_3945 or fig_6666666_901739_peg_2421 or fig_6666666_901739_peg_2149 or fig_6666666_901739_peg_4139

169. aminopeptidase (rxn12641_c0), EC 3.4.13.18
   L-alanylglycine + H2O <=> Glycine + L-Alanine  (cytosol_0)
   Genes: fig_6666666_901739_peg_3992 or fig_6666666_901739_peg_4132 or fig_6666666_901739_peg_3945 or fig_6666666_901739_peg_2421 or fig_6666666_901739_peg_2149 or fig_6666666_901739_peg_4139

170. Gly-Try aminopeptidase (rxn12847_c0), EC 3.4.11.2
   Gly-Tyr + H2O <=> Glycine + L-Tyrosine  (cytosol_0)
   Genes: fig_6666666_901739_peg_3992 or fig_6666666_901739_peg_4132 or fig_6666666_901739_peg_3945 or fig_6666666_901739_peg_2421 or fig_6666666_901739_peg_2149 or fig_6666666_901739_peg_4139

171. Gly-Leu aminopeptidase (rxn12845_c0), EC 3.4.11.2
   Gly-Leu + H2O <=> Glycine + L-Leucine  (cytosol_0)
   Genes: fig_6666666_901739_peg_3992 or fig_6666666_901739_peg_4132 or fig_6666666_901739_peg_3945 or fig_6666666_901739_peg_2421 or fig_6666666_901739_peg_2149 or fig_6666666_901739_peg_4139

172. aminopeptidase (rxn12646_c0), EC 3.4.13.18
   Gly-Gln + H2O <=> Glycine + L-Glutamine  (cytosol_0)
   Genes: fig_6666666_901739_peg_3992 or fig_6666666_901739_peg_4132 or fig_6666666_901739_peg_3945 or fig_6666666_901739_peg_2421 or fig_6666666_901739_peg_2149 or fig_6666666_901739_peg_4139

173. methionyl aminopeptidase (rxn12634_c0)
   gly-glu-L + H2O <=> Glycine + L-Glutamate  (cytosol_0)
   Genes: fig_6666666_901739_peg_3992 or fig_6666666_901739_peg_4132 or fig_6666666_901739_peg_3945 or fig_6666666_901739_peg_2421 or fig_6666666_901739_peg_2149 or fig_6666666_901739_peg_4139

174. 4-Hydroxy-L-glutamate:2-oxoglutarate aminotransferase (rxn02339_c0), EC 2.6.1.23
   2-Oxoglutarate + 4-Hydroxy-L-glutamate <=> L-Glutamate + 4-Hydroxy-2-oxoglutarate  (cytosol_0)
   Genes: fig_6666666_901739_peg_1141 or fig_6666666_901739_peg_4642 or fig_6666666_901739_peg_2981 or fig_6666666_901739_peg_1987 or fig_6666666_901739_peg_2093 or fig_6666666_901739_peg_3868

175. ATP:L-glutamate 1-phosphotransferase (rxn00181_c0), EC 2.7.2.13
   H+ + ATP + L-Glutamate <=> L-Glutamyl 1-phosphate + ADP  (cytosol_0)
   Genes: fig_6666666_901739_peg_439

176. methionyl aminopeptidase (rxn12640_c0)
   ala-L-glu-L + H2O <=> L-Alanine + L-Glutamate  (cytosol_0)
   Genes: fig_6666666_901739_peg_3992 or fig_6666666_901739_peg_4132 or fig_6666666_901739_peg_3945 or fig_6666666_901739_peg_2421 or fig_6666666_901739_peg_2149 or fig_6666666_901739_peg_4139

177. 10-Formyltetrahydrofolate:L-glutamate ligase (ADP-forming) (rxn01210_c0), EC 6.3.2.12, 6.3.2.17
   ATP + 10-Formyltetrahydrofolate + L-Glutamate => 10-Formyl-THF-L-glutamate + Phosphate + H+ + ADP  (cytosol_0)
   Genes: fig_6666666_901739_peg_2936

178. methionyl aminopeptidase (rxn12636_c0)
   met-L-ala-L + H+ + H2O <=> L-Alanine + L-Methionine  (cytosol_0)
   Genes: fig_6666666_901739_peg_3992 or fig_6666666_901739_peg_4132 or fig_6666666_901739_peg_3945 or fig_6666666_901739_peg_2421 or fig_6666666_901739_peg_2149 or fig_6666666_901739_peg_4139

179. methionyl aminopeptidase (rxn12644_c0)
   ala-L-Thr-L + H2O <=> L-Threonine + L-Alanine  (cytosol_0)
   Genes: fig_6666666_901739_peg_3992 or fig_6666666_901739_peg_4132 or fig_6666666_901739_peg_3945 or fig_6666666_901739_peg_2421 or fig_6666666_901739_peg_2149 or fig_6666666_901739_peg_4139

180. aminopeptidase (rxn12642_c0), EC 3.4.13.18
   Ala-His + H2O <=> L-Histidine + L-Alanine  (cytosol_0)
   Genes: fig_6666666_901739_peg_3992 or fig_6666666_901739_peg_4132 or fig_6666666_901739_peg_3945 or fig_6666666_901739_peg_2421 or fig_6666666_901739_peg_2149 or fig_6666666_901739_peg_4139

181. aminopeptidase (rxn12639_c0), EC 3.4.13.18
   Ala-Gln + H2O <=> L-Alanine + L-Glutamine  (cytosol_0)
   Genes: fig_6666666_901739_peg_3992 or fig_6666666_901739_peg_4132 or fig_6666666_901739_peg_3945 or fig_6666666_901739_peg_2421 or fig_6666666_901739_peg_2149 or fig_6666666_901739_peg_4139

182. aminopeptidase (rxn12633_c0), EC 3.4.13.18
   ala-L-asp-L + H2O <=> L-Aspartate + L-Alanine  (cytosol_0)
   Genes: fig_6666666_901739_peg_3992 or fig_6666666_901739_peg_4132 or fig_6666666_901739_peg_3945 or fig_6666666_901739_peg_2421 or fig_6666666_901739_peg_2149 or fig_6666666_901739_peg_4139

183. N-Acyl-L-aspartate amidohydrolase (rxn00390_c0), EC 3.5.1.15
   N-Acyl-L-aspartate + H2O <=> L-Aspartate + Carboxylic acid  (cytosol_0)
   Genes: fig_6666666_901739_peg_2893

184. aminopeptidase (rxn12637_c0), EC 3.4.13.18
   gly-asp-L + H2O <=> Glycine + L-Aspartate  (cytosol_0)
   Genes: fig_6666666_901739_peg_3992 or fig_6666666_901739_peg_4132 or fig_6666666_901739_peg_3945 or fig_6666666_901739_peg_2421 or fig_6666666_901739_peg_2149 or fig_6666666_901739_peg_4139

185. Gly-Phe aminopeptidase (rxn12846_c0), EC 3.4.11.2
   Gly-Phe + H2O <=> L-Phenylalanine + Glycine  (cytosol_0)
   Genes: fig_6666666_901739_peg_3992 or fig_6666666_901739_peg_4132 or fig_6666666_901739_peg_3945 or fig_6666666_901739_peg_2421 or fig_6666666_901739_peg_2149 or fig_6666666_901739_peg_4139

186. Gly-Cys aminopeptidase (rxn12844_c0), EC 3.4.11.2
   Gly-Cys + H2O <=> Glycine + L-Cysteine  (cytosol_0)
   Genes: fig_6666666_901739_peg_3992 or fig_6666666_901739_peg_4132 or fig_6666666_901739_peg_3945 or fig_6666666_901739_peg_2421 or fig_6666666_901739_peg_2149 or fig_6666666_901739_peg_4139

187. Glycodeoxycholate amidohydrolase (rxn03094_c0), EC 3.5.1.24
   Glycodeoxycholate + H2O <=> Glycine + Deoxycholate  (cytosol_0)
   Genes: fig_6666666_901739_peg_3045 or fig_6666666_901739_peg_948 or fig_6666666_901739_peg_1881 or fig_6666666_901739_peg_3977 or fig_6666666_901739_peg_314 or fig_6666666_901739_peg_2092 or fig_6666666_901739_peg_14 or fig_6666666_901739_peg_203 or fig_6666666_901739_peg_2501

188. aminopeptidase (rxn12635_c0), EC 3.4.13.18
   Gly-Met + H2O <=> Glycine + L-Methionine  (cytosol_0)
   Genes: fig_6666666_901739_peg_3992 or fig_6666666_901739_peg_4132 or fig_6666666_901739_peg_3945 or fig_6666666_901739_peg_2421 or fig_6666666_901739_peg_2149 or fig_6666666_901739_peg_4139

189. methionyl aminopeptidase (rxn12645_c0)
   gly-asn-L + H2O <=> Glycine + L-Asparagine  (cytosol_0)
   Genes: fig_6666666_901739_peg_3992 or fig_6666666_901739_peg_4132 or fig_6666666_901739_peg_3945 or fig_6666666_901739_peg_2421 or fig_6666666_901739_peg_2149 or fig_6666666_901739_peg_4139

190. Taurodeoxycholate amidohydrolase (rxn03095_c0), EC 3.5.1.24
   Taurodeoxycholate + H2O <=> Deoxycholate + Taurine  (cytosol_0)
   Genes: fig_6666666_901739_peg_3045 or fig_6666666_901739_peg_948 or fig_6666666_901739_peg_1881 or fig_6666666_901739_peg_3977 or fig_6666666_901739_peg_2092 or fig_6666666_901739_peg_314 or fig_6666666_901739_peg_203 or fig_6666666_901739_peg_14 or fig_6666666_901739_peg_2501

191. thiazole phosphate synthesis (rxn09310_c0)
   ATP + L-Cysteine + L-Tyrosine + 1-deoxy-D-xylulose5-phosphate => AMP + 4-Hydroxy-benzylalcohol + L-Alanine + CO2 + 4-Methyl-5--2-phosphoethyl-thiazole + PPi + H2O  (cytosol_0)
   Genes: fig_6666666_901739_peg_4487 and fig_6666666_901739_peg_3518 and fig_6666666_901739_peg_4409 and fig_6666666_901739_peg_1319 and fig_6666666_901739_peg_3273 and fig_6666666_901739_peg_963

192. 4-hydroxy-benzyl-alcohol dehydrogenase (rxn12239_c0)
   NAD + 4-Hydroxy-benzylalcohol => NADH + H+ + p-Hydroxybenzaldehyde  (cytosol_0)

193. O-Succinyl-L-homoserine succinate-lyase (adding cysteine) (rxn01816_c0), EC 2.5.1.48
   H+ + Succinate + Cystathionine <=> O-Succinyl-L-homoserine + L-Cysteine  (cytosol_0)
   Genes: fig_6666666_901739_peg_2166

194. O-Acylcarnitine acylhydrolase (rxn06062_c0), EC 3.1.1.28
   O-Acylcarnitine + H2O <=> H+ + Carnitine + Carboxylic acid  (cytosol_0)
   Genes: fig_6666666_901739_peg_835

195. para-aminobenzoate synthetase component II (rxn11258_c0)
   Chorismate + L-Glutamine => H+ + ABEE + L-Glutamate + Pyruvate  (cytosol_0)

196. L-Histidinol:NAD+ oxidoreductase (rxn00859_c0), EC 1.1.1.23
   2 NAD + H2O + L-Histidinol <=> 2 NADH + L-Histidine + 3 H+  (cytosol_0)
   Genes: fig_6666666_901739_peg_57

197. Undecaprenyl-diphospho-N-acetylmuramoyl-(N-acetylglucosamine)- (rxn03409_c0), EC 6.3.1.2
   NH3 + ATP + Undecaprenyl-diphospho-N-acetylmuramoyl--N-acetylglucosamine-L-ala-D-glu-meso-2-6-diaminopimeloyl-D-ala-D-ala => Undecaprenyl-diphospho-N-acetylmuramoyl-(N-acetylglucosamine)-L-alanyl-D-glutaminyl-meso-2,6-diaminopimeloyl-D-alanyl-D-alanine + Phosphate + H+ + ADP  (cytosol_0)
   Genes: fig_6666666_901739_peg_4449

198. isotetradecanoyl-Diacylglycerol kinase (rxn10255_c0), EC 2.7.1.107
   ATP + 1,2-Diisotetradecanoyl-sn-glycerol <=> 1,2-diisotetradecanoyl-sn-glycerol 3-phosphate + ADP  (cytosol_0)
   Genes: fig_6666666_901739_peg_3155

199. isotetradecanoyl-phosphatidate cytidylyltransferase (rxn10222_c0), EC 2.7.7.41
   1,2-diisotetradecanoyl-sn-glycerol 3-phosphate + CTP <=> CDP-1,2-diisotetradecanoylglycerol + PPi  (cytosol_0)
   Genes: fig_6666666_901739_peg_2022 or fig_6666666_901739_peg_2306

200. isotetradecanoyl-CDPdiacylglycerol-serine O-phosphatidyltransferase (rxn10228_c0), EC 2.7.8.8
   CDP-1,2-diisotetradecanoylglycerol + L-Serine => H+ + CMP + Diisotetradecanoylphosphatidylserine  (cytosol_0)
   Genes: fig_6666666_901739_peg_401

201. isotetradecanoyl-phosphatidylserine decarboxylase (rxn10234_c0), EC 4.1.1.65
   2 H+ + Diisotetradecanoylphosphatidylserine <=> Diisotetradecanoylphosphatidylethanolamine + CO2  (cytosol_0)
   Genes: fig_6666666_901739_peg_4470

202. diacylglycerol kinase (n-C14:1) (rxn08296_c0), EC 2.7.1.107
   1,2-Diacyl-sn-glycerol ditetradec-7-enoyl + ATP <=> 1,2-ditetradec-7-enoyl-sn-glycerol 3-phosphate + ADP  (cytosol_0)
   Genes: fig_6666666_901739_peg_3155

203. CDP-diacylglycerol synthetase (n-C14:1) (rxn08308_c0), EC 2.7.7.41
   CTP + 1,2-ditetradec-7-enoyl-sn-glycerol 3-phosphate <=> CDP-1,2-ditetradec-7-enoylglycerol + PPi  (cytosol_0)
   Genes: fig_6666666_901739_peg_2022 or fig_6666666_901739_peg_2306

204. Phosphatidylserine syntase (n-C14:1) (rxn09207_c0), EC 2.7.8.8
   CDP-1,2-ditetradec-7-enoylglycerol + L-Serine => phosphatidylserine ditetradec-7-enoyl + H+ + CMP  (cytosol_0)
   Genes: fig_6666666_901739_peg_401

205. Phosphatidylserine decarboxylase (n-C14:1) (rxn09199_c0), EC 4.1.1.65
   phosphatidylserine ditetradec-7-enoyl + 2 H+ <=> CO2 + phosphatidylethanolamine ditetradec-7-enoyl  (cytosol_0)
   Genes: fig_6666666_901739_peg_4470

206. beta-glucosidase (methyl-alpha-D-glucoside) (rxn09978_c0), EC 3.2.1.21
   alpha-Methyl-D-glucoside + H2O <=> Methanol + D-Glucose  (cytosol_0)
   Genes: fig_6666666_901739_peg_518 or fig_6666666_901739_peg_1771 or fig_6666666_901739_peg_519 or fig_6666666_901739_peg_3684 or fig_6666666_901739_peg_2193 or fig_6666666_901739_peg_733 or fig_6666666_901739_peg_3560 or fig_6666666_901739_peg_2637 or fig_6666666_901739_peg_2632 or fig_6666666_901739_peg_2214 or fig_6666666_901739_peg_2633 or fig_6666666_901739_peg_751 or fig_6666666_901739_peg_743 or fig_6666666_901739_peg_522

207. D-Glucose-1-phosphate:D-glucose-1-phosphate 6-phosphotransferase (rxn00013_c0), EC 2.7.1.41
   2 Glucose-1-phosphate <=> D-glucose-1,6-biphosphate + D-Glucose  (cytosol_0)
   Genes: fig_6666666_901739_peg_1673 or fig_6666666_901739_peg_3314

208. Amylomaltase (maltohexaose) (rxn08129_c0), EC 2.4.1.25
   Maltose + Maltohexaose <=> Maltoheptaose + D-Glucose  (cytosol_0)
   Genes: fig_6666666_901739_peg_2898

209. Maltodextrin glucosidase (maltotetraose) (rxn08933_c0)
   Maltotetraose + H2O <=> Amylotriose + D-Glucose  (cytosol_0)
   Genes: fig_6666666_901739_peg_1020 or fig_6666666_901739_peg_1021

210. beta-glucosidase (rxn09979_c0), EC 3.2.1.21
   beta-Methylglucoside + H2O <=> Methanol + D-Glucose  (cytosol_0)
   Genes: fig_6666666_901739_peg_518 or fig_6666666_901739_peg_519 or fig_6666666_901739_peg_1771 or fig_6666666_901739_peg_3684 or fig_6666666_901739_peg_2193 or fig_6666666_901739_peg_733 or fig_6666666_901739_peg_3560 or fig_6666666_901739_peg_2637 or fig_6666666_901739_peg_2632 or fig_6666666_901739_peg_2214 or fig_6666666_901739_peg_2633 or fig_6666666_901739_peg_751 or fig_6666666_901739_peg_743 or fig_6666666_901739_peg_522

211. Maltodextrin glucosidase (maltohexaose) (rxn08935_c0)
   Maltohexaose + H2O <=> Maltopentaose + D-Glucose  (cytosol_0)
   Genes: fig_6666666_901739_peg_1020 or fig_6666666_901739_peg_1021

212. Lactose galactohydrolase (rxn00816_c0), EC 3.2.1.108, 3.2.1.23
   LACT + H2O <=> Galactose + D-Glucose  (cytosol_0)
   Genes: fig_6666666_901739_peg_529 or fig_6666666_901739_peg_3685 or fig_6666666_901739_peg_725 or fig_6666666_901739_peg_4340 or fig_6666666_901739_peg_3098 or fig_6666666_901739_peg_1772 or fig_6666666_901739_peg_474

213. D glucose aldose ketose isomerase (rxn00223_c0), EC 5.3.1.5
   D-Glucose <=> D-Fructose  (cytosol_0)
   Genes: fig_6666666_901739_peg_3673 or fig_6666666_901739_peg_1762

214. Maltodextrin glucosidase (maltopentaose) (rxn08934_c0)
   Maltopentaose + H2O <=> Maltotetraose + D-Glucose  (cytosol_0)
   Genes: fig_6666666_901739_peg_1020 or fig_6666666_901739_peg_1021

215. Maltodextrin glucosidase (maltoheptaose) (rxn08936_c0)
   Maltoheptaose + H2O <=> Maltohexaose + D-Glucose  (cytosol_0)
   Genes: fig_6666666_901739_peg_1020 or fig_6666666_901739_peg_1021

216. Gal beta1 3GalNAc beta1 4Gal beta1 4Glc beta1 1Cer galactohydrolase (rxn03462_c0), EC 3.2.1.23
   GA1 + H2O <=> Galactose + GA2  (cytosol_0)
   Genes: fig_6666666_901739_peg_529 or fig_6666666_901739_peg_3685 or fig_6666666_901739_peg_725 or fig_6666666_901739_peg_4340 or fig_6666666_901739_peg_3098 or fig_6666666_901739_peg_1772 or fig_6666666_901739_peg_474

217. rxn06752 (rxn06752_c0), EC 3.2.1.18
   GM2 + H2O <=> Neu5Ac + GA2  (cytosol_0)
   Genes: fig_6666666_901739_peg_518 or fig_6666666_901739_peg_3684 or fig_6666666_901739_peg_519 or fig_6666666_901739_peg_1771 or fig_6666666_901739_peg_2193 or fig_6666666_901739_peg_733 or fig_6666666_901739_peg_3560 or fig_6666666_901739_peg_2637 or fig_6666666_901739_peg_2214 or fig_6666666_901739_peg_2632 or fig_6666666_901739_peg_2633 or fig_6666666_901739_peg_751 or fig_6666666_901739_peg_743 or fig_6666666_901739_peg_522

218. rxn06394 (rxn06394_c0), EC 3.2.1.18
   LacCer + Neu5Ac <=> GM3 + H2O  (cytosol_0)
   Genes: fig_6666666_901739_peg_518 or fig_6666666_901739_peg_3684 or fig_6666666_901739_peg_1771 or fig_6666666_901739_peg_519 or fig_6666666_901739_peg_2193 or fig_6666666_901739_peg_733 or fig_6666666_901739_peg_3560 or fig_6666666_901739_peg_2637 or fig_6666666_901739_peg_2214 or fig_6666666_901739_peg_2632 or fig_6666666_901739_peg_2633 or fig_6666666_901739_peg_751 or fig_6666666_901739_peg_743 or fig_6666666_901739_peg_522

219. rxn03467 (rxn03467_c0), EC 3.2.1.18
   GT1b + H2O <=> Neu5Ac + GD1b  (cytosol_0)
   Genes: fig_6666666_901739_peg_518 or fig_6666666_901739_peg_519 or fig_6666666_901739_peg_1771 or fig_6666666_901739_peg_3684 or fig_6666666_901739_peg_2193 or fig_6666666_901739_peg_733 or fig_6666666_901739_peg_3560 or fig_6666666_901739_peg_2637 or fig_6666666_901739_peg_2632 or fig_6666666_901739_peg_2214 or fig_6666666_901739_peg_2633 or fig_6666666_901739_peg_751 or fig_6666666_901739_peg_743 or fig_6666666_901739_peg_522

220. Acylneuraminyl hydrolase (rxn03465_c0), EC 3.2.1.18
   GT1b + Neu5Ac <=> GQ1 + H2O  (cytosol_0)
   Genes: fig_6666666_901739_peg_518 or fig_6666666_901739_peg_3684 or fig_6666666_901739_peg_519 or fig_6666666_901739_peg_1771 or fig_6666666_901739_peg_2193 or fig_6666666_901739_peg_733 or fig_6666666_901739_peg_3560 or fig_6666666_901739_peg_2637 or fig_6666666_901739_peg_2214 or fig_6666666_901739_peg_2632 or fig_6666666_901739_peg_2633 or fig_6666666_901739_peg_751 or fig_6666666_901739_peg_743 or fig_6666666_901739_peg_522

221. rxn03463 (rxn03463_c0), EC 2.4.99.8
   GT1a + CMP-N-acetylneuraminate <=> CMP + GQ1  (cytosol_0)
   Genes: fig_6666666_901739_peg_2809

222. rxn06760 (rxn06760_c0), EC 3.2.1.18
   Neu5Ac + GM1 <=> GD1a + H2O  (cytosol_0)
   Genes: fig_6666666_901739_peg_518 or fig_6666666_901739_peg_3684 or fig_6666666_901739_peg_1771 or fig_6666666_901739_peg_519 or fig_6666666_901739_peg_2193 or fig_6666666_901739_peg_733 or fig_6666666_901739_peg_3560 or fig_6666666_901739_peg_2637 or fig_6666666_901739_peg_2214 or fig_6666666_901739_peg_2632 or fig_6666666_901739_peg_2633 or fig_6666666_901739_peg_751 or fig_6666666_901739_peg_743 or fig_6666666_901739_peg_522

223. rxn03185 (rxn03185_c0), EC 2.4.99.8
   CMP-N-acetylneuraminate + GD1a <=> GT1b + CMP  (cytosol_0)
   Genes: fig_6666666_901739_peg_2809

224. rxn06759 (rxn06759_c0), EC 2.4.99.8
   CMP-N-acetylneuraminate + GM1 <=> CMP + GD1b  (cytosol_0)
   Genes: fig_6666666_901739_peg_2809

225. D ribose aldose ketose isomerase (rxn00798_c0), EC 5.3.1.20
   D-Ribose <=> D-Ribulose  (cytosol_0)
   Genes: fig_6666666_901739_peg_1153

226. 8-methyl-nonanoyl-ACP:malonyl-[acyl-carrier-protein] C-acyltransferase (decarboxylating) (rxn05421_c0), EC 2.3.1.0
   Malonyl-acyl-carrierprotein- + H+ + 8-methyl-nonanoyl-ACP => CO2 + ACP + 10-methyl-3-oxo-undecanoyl-ACP  (cytosol_0)
   Genes: fig_6666666_901739_peg_968 and fig_6666666_901739_peg_973 and fig_6666666_901739_peg_1893 and fig_6666666_901739_peg_3884

227. ATP:protein-L-histidine N(pi)-phosphotransferase (rxn06197_c0), EC 2.7.13.1
   ATP + Protein histidine <=> H+ + Protein N-pros-phosphohistidine + ADP  (cytosol_0)
   Genes: fig_6666666_901739_peg_2052

228. ATP:erythritol 4-phosphotransferase (rxn01754_c0), EC 2.7.1.27
   ATP + Phycite <=> D-Erythritol 4-phosphate + ADP  (cytosol_0)
   Genes: fig_6666666_901739_peg_4395

229. TECA4S (rxn10197_c0)
   30 UDP-glucose + 30 UDP-N-acetyl-D-galactosamine + H2O => 30 UMP + tcam + 30 UDP  (cytosol_0)

230. anteisopentadecanoyl-Diacylglycerol kinase (rxn10257_c0), EC 2.7.1.107
   1,2-Dianteisopentadecanoyl-sn-glycerol + ATP <=> 1,2-dianteisopentadecanoyl-sn-glycerol 3-phosphate + ADP  (cytosol_0)
   Genes: fig_6666666_901739_peg_3155

231. anteisopentadecanoyl-phosphatidate cytidylyltransferase (rxn10224_c0), EC 2.7.7.41
   CTP + 1,2-dianteisopentadecanoyl-sn-glycerol 3-phosphate <=> PPi + CDP-1,2-dianteisopentadecanoylglycerol  (cytosol_0)
   Genes: fig_6666666_901739_peg_2022 or fig_6666666_901739_peg_2306